Sucrose metabolism in Pseudobutyrivibrio xylanivorans DSM 14809

Class: Glycan biosynthesis. Proteins placed by automatic annotation (unreviewed entries).

Other members. Genes: SAMN02745725_01152 (A0A1M6EAV0), SAMN02745725_01518 (A0A1M6FPW0)
